Organism: Homo sapiens

Components:
1. ZMPSTE24 (CAAX prenyl protease 1 homolog, UniProt O75844)
2. ADCK5 (Uncharacterized aarF domain-containing protein kinase 5, UniProt Q3MIX3)
3. IL19 (Interleukin-19, UniProt Q9UHD0)

hu.MAP: huMAP3_12699.1
Evidence: machine learning method evidence used in automatic assertion (ECO:0008004)

Complex: Predicted complex ADCK5-IL19-ZMPSTE24
Complex Portal accession: CPX-10930